# Photosynthesis > photophosphorylation > Cytb6/f to PS-I electron carriers

Organism: Miscanthus sinensis
Source: MapMan bin assignment (PLAZA 5.0)

Photosynthesis > photophosphorylation > Cytb6/f to PS-I electron carriers > plastocyanin copper-protein (PetE) (2):
Misin19G004100 MisinT023100

Photosynthesis > photophosphorylation > Cytb6/f to PS-I electron carriers > cytochrome hemoprotein (Cytc6a) (3):
MisinT032000, Misin04G324900, Misin03G322600

Identifier: 1.1.3
Parent bin: Photosynthesis > photophosphorylation
Child terms with annotated genes: Photosynthesis > photophosphorylation > Cytb6/f to PS-I electron carriers > plastocyanin copper-protein (PetE) (2); Photosynthesis > photophosphorylation > Cytb6/f to PS-I electron carriers > cytochrome hemoprotein (Cytc6a) (3)
